Organism: Schrenkiella parvula
Source: MapMan bin assignment (PLAZA 5.0)

Adenylate isopentenyltransferase (6):
Sp5g23530, Sp1g22810, Sp3g17230, Sp5g00430, Sp3g21320, Sp6g25340

Phosphoribohydrolase (8):
Sp2g21600, Sp4g11080, Sp4g18250, Sp4g19530, Sp5g08890, Sp6g31640, Sp6g36550, Sp7g32950

MapMan bin: Phytohormone action > cytokinin > biosynthesis
Identifier: 11.4.1
Parent bin: Phytohormone action > cytokinin
Child terms with annotated genes: Phytohormone action > cytokinin > biosynthesis > adenylate isopentenyltransferase (6); Phytohormone action > cytokinin > biosynthesis > cytokinin phosphoribohydrolase (8)
